# Fluorobenzoate degradation - Oricola thermophila
KEGG pathway orm00364
Organism: Oricola thermophila (Prokaryotes > Bacteria > Alphaproteobacteria > Oricola)
Genes are placed on KEGG's reference pathway by orthology. The organism may not use every step.
Class: Metabolism > Xenobiotics biodegradation and metabolism

[Reactions]
5-Fluoromuconolactone => 2-Maleylacetate. 5-Fluoromuconolactone + H2O <=> 2-Maleylacetate + Hydrofluoric acid (R08120, EC 3.1.1.45). Catalysed by carboxymethylenebutenolidase: HTY61_01585, HTY61_02290.
4-Fluoromuconolactone => 2-Maleylacetate. 4-Fluoromuconolactone + H2O <=> 2-Maleylacetate + Hydrofluoric acid (R08121, EC 3.1.1.45). Catalysed by carboxymethylenebutenolidase: HTY61_01585, HTY61_02290.
